Pathway: D-Amino acid metabolism - Salinispira pacifica
KEGG pathway slr00470
Organism: Salinispira pacifica (Prokaryotes > Bacteria > Spirochaetota > Salinispira)
Genes are placed on KEGG's reference pathway by orthology. The organism may not use every step.
Class: Metabolism > Metabolism of other amino acids

Reactions:
D-Ornithine <=> (2R,4S)-2,4-Diaminopentanoate (R02461, EC 5.4.3.5). Catalysed by D-ornithine 4,5-aminomutase subunit beta: L21SP2_1021; D-ornithine 4,5-aminomutase subunit alpha: L21SP2_1022.
(2R,4S)-2,4-Diaminopentanoate <=> 2-Amino-4-oxopentanoic acid. (2R,4S)-2,4-Diaminopentanoate + H2O + NAD+ <=> 2-Amino-4-oxopentanoic acid + Ammonia + NADH + H+ (R04200, EC 1.4.1.12, 1.4.1.26). Catalysed by 2,4-diaminopentanoate dehydrogenase: L21SP2_1023.
(2R,4S)-2,4-Diaminopentanoate <=> 2-Amino-4-oxopentanoic acid. (2R,4S)-2,4-Diaminopentanoate + NADP+ + H2O <=> 2-Amino-4-oxopentanoic acid + NADPH + Ammonia + H+ (R04201, EC 1.4.1.12). Catalysed by 2,4-diaminopentanoate dehydrogenase: L21SP2_1023.
L-Alanine <=> D-Alanine (R00401, EC 5.1.1.1). Catalysed by alanine racemase: L21SP2_0243.
D-Alanine => D-Alanyl-D-alanine. ATP + 2 D-Alanine <=> ADP + Orthophosphate + D-Alanyl-D-alanine (R01150, EC 6.3.2.4). Catalysed by D-alanine-D-alanine ligase: L21SP2_1595.
D-Glutamine => D-Glutamate. D-Glutamine + H2O <=> D-Glutamate + Ammonia (R01579, EC 3.5.1.2). Catalysed by phosphoribosylformylglycinamidine synthase subunit PurQ / glutaminase: L21SP2_0017.
D-Glutamate => UDP-N-acetylmuramoyl-L-alanyl-D-glutamate. ATP + UDP-N-acetylmuramoyl-L-alanine + D-Glutamate <=> ADP + Orthophosphate + UDP-N-acetylmuramoyl-L-alanyl-D-glutamate (R02783, EC 6.3.2.9). Catalysed by UDP-N-acetylmuramoylalanine--D-glutamate ligase: L21SP2_1606.
L-Glutamate <=> D-Glutamate (R00260, EC 5.1.1.3). Catalysed by glutamate racemase: L21SP2_1889.
L-Ornithine <=> D-Ornithine (R00672, EC 5.1.1.12). Catalysed by ornithine racemase: L21SP2_1019.
D-Proline => 5-Aminopentanoate. 5-Aminopentanoate <=> D-Proline (R02825, EC 1.4.1.12). Catalysed by 2,4-diaminopentanoate dehydrogenase: L21SP2_1023.
meso-2,6-Diaminoheptanedioate => L-Lysine. meso-2,6-Diaminoheptanedioate <=> L-Lysine + CO2 (R00451, EC 4.1.1.20). Catalysed by diaminopimelate decarboxylase: L21SP2_0015.
(2R,5S)-2,5-Diaminohexanoate => 2-Amino-5-oxohexanoate. (2R,5S)-2,5-Diaminohexanoate + H2O + NAD+ <=> 2-Amino-5-oxohexanoate + Ammonia + NADH + H+ (R04687, EC 1.4.1.12). Catalysed by 2,4-diaminopentanoate dehydrogenase: L21SP2_1023.
(2R,5S)-2,5-Diaminohexanoate => 2-Amino-5-oxohexanoate. (2R,5S)-2,5-Diaminohexanoate + H2O + NADP+ <=> 2-Amino-5-oxohexanoate + Ammonia + NADPH + H+ (R04688, EC 1.4.1.12). Catalysed by 2,4-diaminopentanoate dehydrogenase: L21SP2_1023.
